EMBL GEMs Aliiroseovarius sediminilitoris DSM 29439, a genome-scale metabolic model of Aliiroseovarius sediminilitoris DSM 29439: subsystems with one or two reactions
The model file names no subsystems; reactions are grouped by the subsystem or pathway that their identifiers have in BiGG, VMH, KEGG or MetaCyc, so a group may be only a fragment of its pathway.

Aromatic Acid Breakdown
1. HPA permease (3HOXPACt2pp)
   H+ [periplasm] + 3 Hydroxyphenylacetic acid [periplasm] => H+ [cytosol] + 3 Hydroxyphenylacetic acid [cytosol]
   Genes: WP_091429650.1
2. HPA monooxygenase (3HPAOX), EC 1.14.14.9
   H+ + Nicotinamide adenine dinucleotide - reduced + O2 + 3 Hydroxyphenylacetic acid => H2O + Nicotinamide adenine dinucleotide + 3-4-Dihydroxyphenylacetate  (cytosol)

Benzoate degradation
1. 3-oxoadipyl-CoA thiolase (3OXCOAT), EC 2.3.1.174
   Coenzyme A + 3-Oxoadipyl-CoA => Acetyl-CoA + Succinyl-CoA  (cytosol)
   Genes: WP_091430846.1 or WP_091431626.1

Carbohydrate Metabolism
1. Acetolactate decarboxylase (ACLDC), EC 4.1.1.5
   (S)-2-Acetolactate + H+ => CO2 + R Acetoin  (cytosol)

Propanoate metabolism
1. Acetyl-CoA synthase (propionate) (ACS2), EC 6.2.1.17
   ATP + Coenzyme A + Propionate (n-C3:0) => AMP + Propanoyl-CoA + Diphosphate  (cytosol)
   Genes: WP_091430963.1
2. Propionyl-CoA carboxylase (PPCOAC), EC 6.4.1.3
   ATP + Bicarbonate + Propanoyl-CoA => ADP + H+ + (S)-Methylmalonyl-CoA + Phosphate  (cytosol)
   Genes: WP_091431260.1

Nucleotide Metabolism
1. Adenylate kinase (Inorganic triphosphate) (ADK2), EC 2.7.4.3
   AMP + Inorganic triphosphate <=> ADP + Diphosphate  (cytosol)
   Genes: WP_091432038.1
2. CTP synthase  NH3 (CTPS1), EC 6.3.4.2
   ATP + Ammonium + UTP => ADP + CTP + 2 H+ + Phosphate  (cytosol)
   Genes: WP_091429271.1

Purine metabolism (De novo)
1. Phosphoribosylaminoimidazole carboxylase  ATP dependent (AIRC1)
   5-amino-1-(5-phospho-D-ribosyl)imidazole + ATP + CO2 + H2O => 5-amino-1-(5-phospho-D-ribosyl)imidazole-4-carboxylate + ADP + 2 H+ + Phosphate  (cytosol)
   Genes: WP_091431225.1 and WP_091431226.1

Stickland Reaction
1. D-alanine transaminase (ALATA_D), EC 2.6.1.21
   2-Oxoglutarate + D-Alanine <=> D-Glutamate + Pyruvate  (cytosol)
   Genes: WP_091431793.1

Glycerolipid metabolism
1. Alcohol dehydrogenase  glycerol  NADP (ALCD19y), EC 1.1.1.72
   D-Glyceraldehyde + H+ + Nicotinamide adenine dinucleotide phosphate - reduced => Glycerol + Nicotinamide adenine dinucleotide phosphate  (cytosol)
   Genes: WP_091429455.1
2. D-Glyceraldehyde dehydrogenase (GLYALDDr), EC 1.2.1.3
   D-Glyceraldehyde + H2O + Nicotinamide adenine dinucleotide => (R)-Glycerate + 2 H+ + Nicotinamide adenine dinucleotide - reduced  (cytosol)
   Genes: WP_091428342.1

Redox Metabolism
1. Aldehyde dehydrogenase  formaldehyde  NAD (ALDD1), EC 1.2.1.46
   Formaldehyde + H2O + Nicotinamide adenine dinucleotide => Formate + 2 H+ + Nicotinamide adenine dinucleotide - reduced  (cytosol)
   Genes: WP_091428342.1 or WP_091431996.1

Purine metabolism
1. Allantoin transport in via proton symport (ALLTNt2r)
   Allantoin [extracellular space] + H+ [extracellular space] <=> Allantoin [cytosol] + H+ [cytosol]
   Genes: WP_091430616.1
2. Gnnuc (GNNUC), EC 3.2.2.8
   Guanosine + H2O => Guanine + D-Ribose  (cytosol)
   Genes: WP_091430633.1

Ubiquinone Biosynthesis
1. S-adenosylmethione:2-demthylmenaquinone methyltransferase (menaquinone 8) (AMMQT8)
   2-Demethylmenaquinone 8 + S-Adenosyl-L-methionine + H+ => S-Adenosyl-L-homocysteine + Menaquinol 8  (cytosol)
   Genes: WP_091433039.1

Sulfur metabolism
1. Adenosine 5'-phosphosulfate reductase; (APSR), EC 1.8.4.10
   Adenosine 5'-phosphosulfate + Reduced thioredoxin => AMP + 2 H+ + Sulfite + Oxidized thioredoxin  (cytosol)
   Genes: WP_091429186.1

ATP-driven transport
1. L-arginine transport via ABC system (ARGabc), EC 3.6.3.21
   ATP [cytosol] + H2O [cytosol] + L-Arginine [extracellular space] => ADP [cytosol] + L-Arginine [cytosol] + H+ [cytosol] + Phosphate [cytosol]
   Genes: WP_091429043.1 and WP_091429048.1 and WP_091429264.1 and WP_091429266.1
2. L-lysine transport via ABC system (LYSabc), EC 3.6.3.21
   ATP [cytosol] + H2O [cytosol] + L-Lysine [extracellular space] => ADP [cytosol] + H+ [cytosol] + L-Lysine [cytosol] + Phosphate [cytosol]
   Genes: WP_091429043.1 and WP_091429048.1 and WP_091429264.1 and WP_091429266.1

Alternate Carbon and Nitrogen source, Amines and Polyamines Metabolism
1. Betaine-aldehyde dehydrogenase (BETALDHy), EC 1.2.1.8
   Betaine aldehyde + H2O + Nicotinamide adenine dinucleotide phosphate => Glycine betaine + 2 H+ + Nicotinamide adenine dinucleotide phosphate - reduced  (cytosol)
   Genes: WP_091429941.1 or WP_091431880.1
2. CHOLINE-SULFATASE-RXN (CHOLSH), EC 3.1.6.6
   H2O + Choline sulfate => Choline + H+ + Sulfate  (cytosol)
   Genes: WP_091431267.1

Aromatic Compounds Degradation, Toluene Pathway
1. Catechol 2 3 dioxygenase (CAT23DOX), EC 1.13.11.2
   O2 + Catechol => 2-Hydroxymuconate semialdehyde  (cytosol)
   Genes: WP_091430026.1
2. 2 hydroxymuconic semi aldehyde (HMSH), EC 3.7.1.9
   H2O + 2-Hydroxymuconate semialdehyde => Formate + 2 H+ + 2-Oxopent-4-enoate  (cytosol)
   Genes: WP_091428602.1

Glycerolipid Synthesis
1. CDAPPA HP (CDAPPA_HP), EC 3.6.1.26
   H2O + CDP-Diacylglycerol Hp specific => CMP + 2 H+ + Phosphatidic acid Hp specific  (cytosol)
2. DASYN HP (DASYN_HP), EC 2.7.7.41
   CTP + H+ + Phosphatidic acid Hp specific <=> Diphosphate + CDP-Diacylglycerol Hp specific  (cytosol)
   Genes: WP_091430036.1

Other Amino Acid Metabolism
1. Choline dehydrogenase (CHOLD), EC 1.1.1.1
   Choline + Nicotinamide adenine dinucleotide => Betaine aldehyde + H+ + Nicotinamide adenine dinucleotide - reduced  (cytosol)
   Genes: WP_091431266.1 or WP_091431820.1

Folate biosynthesis
1. Dihydroneopterin aldolase (DHNPA_1)
   Dihydroneopterin => Glycolaldehyde + 2 Amino 4 hydroxy 6 hydroxymethyl 7 8 dihydropteridine  (cytosol)
   Genes: WP_091431352.1
2. Dihydropteroate synthase (DHPS)
   4-Aminobenzoate + 2 Amino 4 hydroxy 6 hydroxymethyl 7 8 dihydropteridine => Dihydropteroate + H2O  (cytosol)
   Genes: WP_091431350.1

Phenylacetyl-CoA pathway
1. 1,2-Dihydroxy-1,2-dihydrophenylacetyl-CoA Hydratase/Isomerase/Ketothiolase complex (DHPACCOAHIT)
   Coenzyme A + 2 H2O + 1,2-Dihydroxy-1,2-dihydrophenylacetyl-CoA => (3S)-3-Hydroxyadipyl-CoA + Acetyl-CoA + H+ + H2  (cytosol)
   Genes: WP_091429251.1 and WP_091430846.1 and WP_091430858.1

Riboflavin metabolism
1. GTP cyclohydrolase II (GTPCII)
   GTP + 3 H2O => Formate + 2 H+ + Diphosphate + 2 5 Diamino 6 hydroxy 4 5 phosphoribosylamino pyrimidine  (cytosol)
   Genes: WP_091429516.1 or WP_091431897.1
2. Diaminohydroxyphosphoribosylaminopyrimidine deaminase (DHPPDA)
   H+ + H2O + 2 5 Diamino 6 hydroxy 4 5 phosphoribosylamino pyrimidine => 5-Amino-6-(5'-phosphoribosylamino)uracil + Ammonium  (cytosol)
   Genes: WP_091432160.1

Fructose and mannose metabolism
1. D Fructose 1 phosphate D glyceraldehyde 3 phosphate lyase (FBA2), EC 4.1.2.13
   D-Fructose 1-phosphate <=> Dihydroxyacetone phosphate + D-Glyceraldehyde  (cytosol)
   Genes: WP_091433074.1
2. Mannose 1 phosphate guanylyltransferase (MAN1PT), EC 2.7.7.13
   GTP + H+ + D-Mannose 1-phosphate => GDP-D-mannose + Diphosphate  (cytosol)
   Genes: WP_091427690.1

Methane metabolism
1. Formate dehydrogenase (FDH), EC 1.2.1.2
   Formate + Nicotinamide adenine dinucleotide => CO2 + Nicotinamide adenine dinucleotide - reduced  (cytosol)
   Genes: WP_091432313.1 and WP_091433275.1

Wood Ljungadhl Pathway
1. Formate Dehydrogenase(Ferredoxin dependent) (FDH7)
   CO2 + H+ + Ferredoxin (reduced form 4:2) => Formate + Ferredoxin (oxidized form 4:2)  (cytosol)
   Genes: WP_091427219.1

Photosynthesis
1. Ferredoxin---NADP+ reductase (FNOR), EC 1.18.1.2
   H+ + Nicotinamide adenine dinucleotide phosphate + 2 Reduced ferredoxin <=> Nicotinamide adenine dinucleotide phosphate - reduced + 2 Oxidized ferredoxin  (cytosol)

Putative Transporters
1. D-galactarte transport via proton symport, reversible (GALCTt2r)
   D-Galactarate [extracellular space] + H+ [extracellular space] <=> D-Galactarate [cytosol] + H+ [cytosol]

One carbon pool by folate
1. Glycine cleavage complex (GCCb), EC 2.1.2.10
   5,6,7,8-Tetrahydrofolate + S Aminomethyldihydrolipoylprotein => 5,10-Methylenetetrahydrofolate + Ammonium + Dihydrolipolprotein  (cytosol)
   Genes: WP_091427450.1

Glyoxylate Metabolism
1. Glycolate dehydrogenase (NAD) (GLYCLTDx), EC 1.1.1.79
   Glyoxylate + H+ + Nicotinamide adenine dinucleotide - reduced => Glycolate + Nicotinamide adenine dinucleotide  (cytosol)
   Genes: WP_091428006.1 or WP_091428251.1 or WP_091431394.1
2. Glycolate dehydrogenase (NADP) (GLYCLTDy), EC 1.1.1.79
   Glyoxylate + H+ + Nicotinamide adenine dinucleotide phosphate - reduced => Glycolate + Nicotinamide adenine dinucleotide phosphate  (cytosol)
   Genes: WP_091428251.1 or WP_091431394.1

Terpenoid backbone biosynthesis
1. Hydroxymethylglutaryl-CoA lyase (HMGL), EC 4.1.3.4
   Hydroxymethylglutaryl CoA => Acetoacetate + Acetyl-CoA  (cytosol)
   Genes: WP_091432147.1

Citrate cycle (TCA cycle)
1. Isocitrate dehydrogenase (NAD) (ICDHx), EC 1.1.1.41
   Isocitrate + Nicotinamide adenine dinucleotide <=> 2-Oxoglutarate + CO2 + Nicotinamide adenine dinucleotide - reduced  (cytosol)
   Genes: WP_091431919.1

Fatty acid elongation
1. B-ketoacyl synthetase (palmitate, n-C16:0) (KAS8), EC 2.3.1.85
   Acetyl-CoA + 20 H+ + 7 Malonyl-CoA + 14 Nicotinamide adenine dinucleotide phosphate - reduced => 7 CO2 + 8 Coenzyme A + 6 H2O + Hexadecanoate (n-C16:0) + 14 Nicotinamide adenine dinucleotide phosphate  (cytosol)
   Genes: WP_091430203.1 and WP_091430599.1

Starch and sucrose metabolism
1. Alpha glucosidase (MALT), EC 3.2.1.20
   H2O + Maltose => 2 D-Glucose  (cytosol)
   Genes: WP_091429710.1

Inositol phosphate metabolism
1. Myo Inositol 1 phosphate synthase (MI1PS), EC 5.5.1.4
   D-Glucose 6-phosphate => 1D-myo-Inositol 1-phosphate  (cytosol)

1 2 Propanediol Catabolism
1. Methylmalonate-semialdehyde dehydrogenase (propanol) (MMSAD2), EC 1.2.1.87
   Coenzyme A + Nicotinamide adenine dinucleotide + Propanal <=> H+ + Nicotinamide adenine dinucleotide - reduced + Propanoyl-CoA  (cytosol)
   Genes: WP_091429211.1

Inositol Metabolism
1. Methylmalonate-semialdehyde dehydrogenase (malonic semialdehyde) (MMSAD3), EC 1.2.1.27
   Coenzyme A + Malonate semialdehyde + Nicotinamide adenine dinucleotide => Acetyl-CoA + CO2 + Nicotinamide adenine dinucleotide - reduced  (cytosol)
   Genes: WP_091429211.1

Other
1. Ammomnium proton dissociation (NH3c)
   H+ + Ammonia <=> Ammonium  (cytosol)
   Genes: none (spontaneous)

Biomass and maintenance functions
1. Nucleoside-triphosphatase (ATP) (NTP1), EC 3.6.4.9
   ATP + H2O => ADP + H+ + Phosphate  (cytosol)
   Genes: WP_091427578.1 or WP_091429311.1 or WP_091431647.1
2. ATP maintenance requirement (ATPM), EC 3.6.1.15, 3.6.1.3, 3.6.1.5
   ATP + H2O => ADP + H+ + Phosphate  (cytosol)
   Genes: none (spontaneous)

ORN transport
1. Ornithine transport via ABC system (ORNabc), EC 3.6.3.21
   ATP [cytosol] + H2O [cytosol] + Ornithine [extracellular space] => ADP [cytosol] + H+ [cytosol] + Ornithine [cytosol] + Phosphate [cytosol]
   Genes: WP_091429043.1 and WP_091429048.1 and WP_091429264.1 and WP_091429266.1

Gluconeogenesis
1. Pyruvate dehydrogenase (lipoamide) (PDHa), EC 1.2.4.1
   H+ + Pyruvate + Lipoamide => CO2 + S-Acetyldihydrolipoamide  (cytosol)
   Genes: WP_091429734.1 or WP_091432920.1
2. Pyruvate dehydrogenase (dihydrolipoamide) reversible (PDHbr), EC 2.3.1.12
   Coenzyme A + S-Acetyldihydrolipoamide <=> Acetyl-CoA + Dihydrolipoamide  (cytosol)
   Genes: WP_091432917.1

Respiration
1. Polyphosphate kinase (PPK2r)
   ATP + Diphosphate => ADP + Inorganic triphosphate  (cytosol)
   Genes: WP_091430692.1 or WP_091431238.1
2. Polyphosphate kinase (PPKr)
   ATP + Phosphate => ADP + Diphosphate  (cytosol)
   Genes: WP_091430692.1

Vitamin B6 metabolism
1. Pyridoxine oxidase (PYDXNO), EC 1.4.3.5
   O2 + Pyridoxine => Hydrogen peroxide + Pyridoxal  (cytosol)
   Genes: WP_091429761.1

Pyridoxine Metabolism
1. Pyridoxal oxidase (PYDXO), EC 1.4.3.5
   2 Hydrogen peroxide + Pyridoxamine => 2 H2O + Ammonium + 0.5 O2 + Pyridoxal  (cytosol)
   Genes: WP_091429761.1

Alanine, aspartate and glutamate metabolism
1. Serine-pyruvate aminotransferase (SPTc), EC 2.6.1.51
   Pyruvate + L-Serine <=> L-Alanine + Hydroxypyruvate  (cytosol)
   Genes: WP_091431332.1 or WP_091432895.1

Oxidoreduction of electron transfer metabolites
1. Succinyl-coA reductase (NADPH) (SSCOARy), EC 1.2.1.76
   H+ + Nicotinamide adenine dinucleotide phosphate - reduced + Succinyl-CoA <=> Coenzyme A + Nicotinamide adenine dinucleotide phosphate + Succinic semialdehyde  (cytosol)
   Genes: WP_091428826.1

Cofactor and Prosthetic Group Metabolism
1. Hydrogen peroxide reductase (thioredoxin) (THIORDXi), EC 1.11.1.16
   Hydrogen peroxide + Reduced thioredoxin => 2 H2O + Oxidized thioredoxin  (cytosol)
   Genes: (WP_091427685.1 and WP_091429725.1) or (WP_091429725.1 and WP_091431428.1)

Pyrimidine metabolism
1. Thymidylate synthase (FAD dependent) (TMDS3), EC 2.1.1.148
   DUMP + H+ + 5,10-Methylenetetrahydrofolate + Nicotinamide adenine dinucleotide phosphate - reduced => DTMP + Nicotinamide adenine dinucleotide phosphate + 5,6,7,8-Tetrahydrofolate  (cytosol)
   Genes: WP_091430672.1

Tryptophan metabolism
1. Tryptophan transaminase (TRPTA), EC 2.6.1.27
   2-Oxoglutarate + L-Tryptophan <=> L-Glutamate + Indolepyruvate  (cytosol)
   Genes: WP_091428835.1 or WP_091430434.1 or WP_091430734.1

UREA CYCLE
1. Urease (UREA), EC 3.5.1.5
   2 H+ + H2O + Urea => CO2 + 2 Ammonium  (cytosol)
   Genes: WP_091427838.1 and WP_091427841.1 and WP_091427844.1

Transport, ABC system
1. Urea transport via ABC system (periplasm) (UREAabcpp)
   ATP [cytosol] + H2O [cytosol] + Urea [periplasm] => ADP [cytosol] + H+ [cytosol] + Phosphate [cytosol] + Urea [cytosol]
   Genes: WP_091427824.1 and WP_091427826.1 and WP_091427827.1 and WP_091427833.1 and WP_091429988.1